A KEGG organism pathway
Organism: Onychostoma macrolepis (Eukaryotes > Animals > Fishes > Cypriniformes)
Projected from a reference pathway through KEGG orthologs, so not all of it need apply to this organism.

Interactions and regulation (reference wiring, genes placed by orthology)
* 131553235 [NCBP1] binds ncbp2 and upf1.
* nudt21 binds cpsf6.
* clp1 binds pcf11.
* The complex of fip1l1a/fip1l1b + cpsf3 + cpsf2 + cpsf1 + cpsf4 binds the complex of wdr33 + wdr82 + ppp1cb group (ppp1cb, ppp1caa, ppp1cc, ppp1cab, 131543468 [PPP1C]) + ssu72.
* nxf1b/nxf1a binds nxt2.
* sympk binds the complex of cstf1 + cstf2 + cstf3.
* msi2a group (msi2a, dazap1, msi2b, 131541432 [MSI]) binds pabpc1a group (pabpc1a, pabpc4, pabpc1b, pabpc1l, 131542805 [PABPC]).
* etf1b/etf1a binds the complex of upf1 + upf2 + upf3a/upf3b.
* The complex of upf1 + upf2 + upf3a/upf3b binds gspt1l/gspt1.
* gspt1l/gspt1 binds pabpc1a group.
* smg1 binds ppp2cab group (ppp2cab, ppp2cb, ppp2caa, ppp2r1bb, ppp2r1ba, ppp2r2bb, ppp2r2ca, ppp2r2aa, ppp2r2ab, ppp2r2d, ppp2r2cb, ppp2r2ba, ppp2r3c, ppp2r3b, ppp2r3a, ppp2r5ca, ppp2r5a, ppp2r5cb, ppp2r5ea, ppp2r5b, ppp2r5eb, ppp2r5d) and smg7.
* smg1 activates upf1 by phosphorylation and binding.
* smg7 binds smg5 and upf1.
* smg5 binds upf1.
* ppp2cab group binds smg5 and smg6.
* smg6 binds upf1.
* hbs1l binds pelo.

Genes
* rnmt (131525977): mRNA (guanine-N7-)-methyltransferase [K00565; EC 2.1.1.56]
* etf1b (131547777): peptide chain release factor subunit 1 [K03265]
* etf1a (131553841): peptide chain release factor subunit 1 [K03265]
* gspt1l (131537728): peptide chain release factor subunit 3 [K03267]
* gspt1 (131551321): peptide chain release factor subunit 3 [K03267]
* ppp2r1bb (131520784): LOW QUALITY PROTEIN: serine/threonine-protein phosphatase 2A 65 kDa regulatory subunit A beta isoform [K03456]
* ppp2r1ba (131541088): protein phosphatase 2, regulatory subunit A, beta a [K03456]
* ppp2r2bb (131528584): protein phosphatase 2, regulatory subunit B, beta b isoform X1 [K04354]
* ppp2r2ca (131543085): protein phosphatase 2, regulatory subunit B, gamma a isoform X1 [K04354]
* ppp2r2aa (131546109): serine/threonine-protein phosphatase 2A 55 kDa regulatory subunit B alpha isoform [K04354]
* ppp2r2ab (131548093): serine/threonine-protein phosphatase 2A 55 kDa regulatory subunit B alpha isoform [K04354]
* ppp2r2d (131551185): serine/threonine-protein phosphatase 2A 55 kDa regulatory subunit B delta isoform [K04354]
* ppp2r2cb (131553090): serine/threonine-protein phosphatase 2A 55 kDa regulatory subunit B beta isoform isoform X1 [K04354]
* ppp2r2ba (131553252): LOW QUALITY PROTEIN: serine/threonine-protein phosphatase 2A 55 kDa regulatory subunit B beta isoform [K04354]
* ppp2cab (131528991): serine/threonine-protein phosphatase 2A catalytic subunit alpha isoform [K04382; EC 3.1.3.16]
* ppp2cb (131548163): serine/threonine-protein phosphatase 2A catalytic subunit beta isoform [K04382; EC 3.1.3.16]
* ppp2caa (131553797): protein phosphatase 2 catalytic subunit alpha a [K04382; EC 3.1.3.16]
* sympk (131540201): symplekin [K06100]
* ppp1cb (131523354): serine/threonine-protein phosphatase PP1-beta catalytic subunit [K06269; EC 3.1.3.16]
* ppp1caa (131537308): protein phosphatase 1, catalytic subunit, alpha isozyme a [K06269; EC 3.1.3.16]
* ppp1cc (131541330): serine/threonine-protein phosphatase PP1-gamma catalytic subunit A [K06269; EC 3.1.3.16]
* 131543468: serine/threonine-protein phosphatase PP1-beta catalytic subunit [K06269; EC 3.1.3.16]
* ppp1cab (131551297): protein phosphatase 1, catalytic subunit, alpha isozyme b [K06269; EC 3.1.3.16]
* pelo (131551452): protein pelota [K06965]
* smg1 (131536439): serine/threonine-protein kinase SMG1 [K08873; EC 2.7.11.1]
* smg6 (131547868): protein SMG6 [K11124; EC 3.1.-.-]
* smg5 (131522158): protein SMG5 [K11125]
* ppp2r3c (131523440): serine/threonine-protein phosphatase 2A regulatory subunit B'' subunit gamma [K11583]
* ppp2r3b (131546871): serine/threonine-protein phosphatase 2A regulatory subunit B'' subunit beta isoform X1 [K11583]
* ppp2r3a (131553562): serine/threonine-protein phosphatase 2A regulatory subunit B'' subunit alpha isoform X1 [K11583]
* ppp2r5ca (131523149): serine/threonine-protein phosphatase 2A 56 kDa regulatory subunit gamma isoform isoform X1 [K11584]
* ppp2r5a (131526858): serine/threonine-protein phosphatase 2A 56 kDa regulatory subunit alpha isoform isoform X1 [K11584]
* ppp2r5cb (131527021): protein phosphatase 2, regulatory subunit B', gamma b isoform X1 [K11584]
* ppp2r5ea (131527102): protein phosphatase 2, regulatory subunit B', epsilon isoform X1 [K11584]
* ppp2r5b (131544523): serine/threonine-protein phosphatase 2A 56 kDa regulatory subunit beta isoform [K11584]
* ppp2r5eb (131552108): protein phosphatase 2, regulatory subunit B', epsilon isoform X1 [K11584]
* ppp2r5d (131552142): serine/threonine-protein phosphatase 2A 56 kDa regulatory subunit delta isoform [K11584]
* ddx39b (131525830): ATP-dependent RNA helicase UAP56/SUB2 [K12812; EC 5.6.2.7]
* acin1a (131520634): apoptotic chromatin condensation inducer in the nucleus [K12875]
* acin1b (131544290): apoptotic chromatin condensation inducer in the nucleus [K12875]
* rbm8a (131521168): RNA-binding protein 8A [K12876]
* magoh (131545708): protein mago nashi [K12877]
* alyref (131538039): THO complex subunit 4 [K12881]
* 131553235: nuclear cap-binding protein subunit 1 [K12882]
* ncbp2 (131530308): nuclear cap-binding protein subunit 2 [K12883]
* eif4a3 (131549347): ATP-dependent RNA helicase [K13025; EC 5.6.2.7]
* taf15 (131520580): RNA-binding protein FUS [K13098]
* fus (131537939): RNA-binding protein FUS [K13098]
* pnn (131523606): pinin [K13114]
* pabpc1a (131521947): polyadenylate-binding protein [K13126]
* pabpc4 (131523684): polyadenylate-binding protein [K13126]
* pabpc1b (131525660): polyadenylate-binding protein [K13126]
* 131542805: polyadenylate-binding protein [K13126]
* pabpc1l (131545993): polyadenylate-binding protein [K13126]
* srrm1 (131523101): serine/arginine repetitive matrix protein 1 [K13171]
* rngtt (131526850): mRNA-capping enzyme [K13917; EC 2.7.7.50, 3.6.1.74]
* nxf1b (131528772): nuclear RNA export factor [K14284]
* nxf1a (131553843): nuclear RNA export factor [K14284]
* nxt2 (131553326): NTF2-related export protein 1/2 [K14285]
* pym1 (131545647): partner of Y14 and mago [K14294]
* casc3 (131536937): protein CASC3 [K14323]
* sap18 (131547464): histone deacetylase complex subunit SAP18 [K14324]
* rnps1 (131537903): RNA-binding protein with serine-rich domain 1 [K14325]
* upf1 (131524246): regulator of nonsense transcripts 1 [K14326; EC 5.6.2.5, 5.6.2.3]
* upf2 (131539041): regulator of nonsense transcripts 2 [K14327]
* upf3a (131547384): regulator of nonsense transcripts 3 [K14328]
* upf3b (131553546): regulator of nonsense transcripts 3 [K14328]
* papola (131527185): poly(A) polymerase [K14376; EC 2.7.7.19]
* papolg (131551903): poly(A) polymerase [K14376; EC 2.7.7.19]
* pabpn1 (131533677): polyadenylate-binding protein 2 [K14396]
* pabpn1l (131544952): polyadenylate-binding protein 2 [K14396]
* nudt21 (131524956): cleavage and polyadenylation specificity factor subunit 5 [K14397]
* cpsf6 (131538895): cleavage and polyadenylation specificity factor subunit 6/7 [K14398]
* clp1 (131553721): polyribonucleotide 5'-hydroxyl-kinase [K14399; EC 2.7.1.78]
* pcf11 (131528259): pre-mRNA cleavage complex 2 protein Pcf11 [K14400]
* cpsf1 (131525991): cleavage and polyadenylation specificity factor subunit 1 [K14401]
* cpsf2 (131527545): cleavage and polyadenylation specificity factor subunit 2 [K14402]
* cpsf3 (131527725): cleavage and polyadenylation specificity factor subunit 3 [K14403; EC 3.1.27.-]
* cpsf4 (131538110): cleavage and polyadenylation specificity factor subunit 4 [K14404]
* fip1l1a (131526910): pre-mRNA 3'-end-processing factor FIP1 [K14405]
* fip1l1b (131548189): pre-mRNA 3'-end-processing factor FIP1 [K14405]
* cstf1 (131549941): cleavage stimulation factor subunit 1 [K14406]
* cstf2 (131553652): cleavage stimulation factor subunit 2 [K14407]
* cstf3 (131524584): cleavage stimulation factor subunit 3 [K14408]
* smg7 (131522264): protein SMG7 [K14409]
* 131541432: RNA-binding protein Musashi [K14411]
* msi2a (131548142): RNA-binding protein Musashi [K14411]
* dazap1 (131549308): RNA-binding protein Musashi [K14411]
* msi2b (131554137): RNA-binding protein Musashi [K14411]
* hbs1l (131531768): elongation factor 1 alpha-like protein [K14416]
* wdr82 (131541953): WD repeat-containing protein 82 [K14962]
* wdr33 (131533325): polyadenylation factor subunit 2 [K15542]
* ssu72 (131531370): RNA polymerase II subunit A C-terminal domain phosphatase SSU72 [K15544; EC 3.1.3.16]
* ddx19a (131532091): ATP-dependent RNA helicase DDX19/DBP5 [K18655; EC 5.6.2.7]
* ddx19b (131549395): ATP-dependent RNA helicase DDX19/DBP5 [K18655; EC 5.6.2.7]
* gle1 (131545484): nucleoporin GLE1 [K18723]
* tardbpa (131531751): TAR DNA-binding protein 43 [K23600]
* tardbpb (131542980): TAR DNA-binding protein 43 [K23600]

Name of this pathway: mRNA surveillance pathway - Onychostoma macrolepis
KEGG pathway omc03015
Class: Genetic Information Processing > Translation
